One subsystem of Gut microbiome atlas model msp_1785, a genome-scale metabolic model of Haemophilus quentini (metagenomic species pangenome msp_1785): 12 reactions.
The model file names no subsystems; reactions are grouped by the subsystem or pathway that their identifiers have in BiGG, VMH, KEGG or MetaCyc, so a group may be only a fragment of its pathway.

1. L-serine ammonia-lyase, EC 4.2.1.13, 4.3.1.15, 4.3.1.17, 4.3.1.19
   L-Serine → NH3 + Pyruvate  (cytosol)

2. ATP:L-aspartate 4-phosphotransferase, EC 2.7.2.4
   ATP + L-Aspartate + H+ ⇌ ADP + 4-Phospho-L-aspartate  (cytosol)

3. L-Aspartate-4-semialdehyde:NADP+ oxidoreductase (phosphorylating), EC 1.2.1.11
   NADP + Phosphate + L-Aspartate4-semialdehyde ⇌ NADPH + 4-Phospho-L-aspartate  (cytosol)

4. L-threonine ammonia-lyase, EC 4.3.1.19
   L-Threonine → NH3 + 2-Oxobutyrate  (cytosol)

5. ATP:L-homoserine O-phosphotransferase, EC 2.7.1.39
   ATP + L-Homoserine → ADP + O-Phospho-L-homoserine  (cytosol)

6. L-Serine hydro-lyase (adding indoleglycerol-phosphate), EC 4.2.1.20
   L-Serine + Indoleglycerol phosphate → H2O + L-Tryptophan + Glyceraldehyde3-phosphate  (cytosol)

7. CDPdiacylglycerol:L-serine 3-O-phosphatidyltransferase, EC 2.7.8.8
   L-Serine + CDP-diacylglycerol → CMP + H+ + ps_BS  (cytosol)

8. dihydrolipoylprotein:NAD+ oxidoreductase, EC 1.8.1.4
   NAD + Dihydrolipolprotein ⇌ NADH + H+ + Lipoylprotein  (cytosol)

9. 3-Phospho-D-glycerate:NAD+ 2-oxidoreductase, EC 1.1.1.95
   NADH + H+ + 3-Phosphonooxypyruvate → NAD + 3-Phosphoglycerate  (cytosol)

10. 3-Phosphoserine:2-oxoglutarate aminotransferase, EC 2.6.1.52
   2-Oxoglutarate + phosphoserine ⇌ L-Glutamate + 3-Phosphonooxypyruvate  (cytosol)

11. L-2,4-diaminobutyrate:2-oxoglutarate 4-aminotransferase, EC 2.6.1.76
   L-Glutamate + L-Aspartate4-semialdehyde ⇌ 2-Oxoglutarate + L-2,4-Diaminobutyrate  (cytosol)

12. L-2,4-diaminobutanoate carboxy-lyase, EC 4.1.1.86
   H+ + L-2,4-Diaminobutyrate → CO2 + 1,3-Propanediamine  (cytosol)

Subsystem: Glycine, serine and threonine metabolism